Organism: Mycobacterium marinum M. Proteins placed by automatic annotation (unreviewed entries).

Sub-pathway: (S)-tetrahydrodipicolinate from L-aspartate
Step 1 of 4: aspartate kinase (EC 2.7.2.4). Genes: ask (MMAR_5222, B2HKD0)
  L-aspartate + ATP = 4-phospho-L-aspartate + ADP [RHEA:23776]
Step 2 of 4: aspartate-semialdehyde dehydrogenase (EC 1.2.1.11). Genes: asd (MMAR_5221, B2HKC9)
  L-aspartate 4-semialdehyde + phosphate + NADP(+) = 4-phospho-L-aspartate + NADPH + H(+) [RHEA:24284]
Step 3 of 4: 4-hydroxy-tetrahydrodipicolinate synthase (EC 4.3.3.7). Genes: dapA (MMAR_1962, B2HKZ1)
  L-aspartate 4-semialdehyde + pyruvate = (2S,4S)-4-hydroxy-2,3,4,5-tetrahydrodipicolinate + H2O + H(+) [RHEA:34171]

Sub-pathway: L-lysine from DL-2,6-diaminopimelate
Step 1 of 1: diaminopimelate decarboxylase (EC 4.1.1.20). Genes: lysA (MMAR_4104, B2HR80)
  meso-2,6-diaminopimelate + H(+) = L-lysine + CO2 [RHEA:15101]

Sub-pathway: LL-2,6-diaminopimelate from (S)-tetrahydrodipicolinate (succinylase route)
Step 1 of 3: 2,3,4,5-tetrahydropyridine-2,6-dicarboxylate N-succinyltransferase (EC 2.3.1.117). Genes: dapD (MMAR_4236, B2HS66)
  (S)-2,3,4,5-tetrahydrodipicolinate + succinyl-CoA + H2O = (S)-2-succinylamino-6-oxoheptanedioate + CoA [RHEA:17325]

Pathway: L-lysine biosynthesis via DAP pathway (amino-acid biosynthesis) in Mycobacterium marinum M.
